EMBL GEMs Bacillus acidiceler DSM 18954: Transport, extracellular
Organism: Bacillus acidiceler DSM 18954
44 reactions and 32 genes.
The model file names no subsystems; reactions are grouped by the subsystem or pathway that their identifiers have in BiGG, VMH, KEGG or MetaCyc, so a group may be only a fragment of its pathway.

reaction | equation | compartment | EC | gene rule | PMID
4 aminobutyrate reversible transport in via proton symport | 4-Aminobutanoate [extracellular space] + H+ [extracellular space] <=> 4-Aminobutanoate [cytosol] + H+ [cytosol] | several | - | B6K90_RS08510 or B6K90_RS13010 or B6K90_RS15890 | -
Acetaldehyde reversible transport | Acetaldehyde [extracellular space] <=> Acetaldehyde [cytosol] | several | - | none (spontaneous) | -
L alanine reversible transport via proton symport | L-Alanine [extracellular space] + H+ [extracellular space] <=> L-Alanine [cytosol] + H+ [cytosol] | several | - | B6K90_RS05030 or B6K90_RS08510 or B6K90_RS19555 | -
D arabinose reversible transport | D Arabinose [extracellular space] <=> D Arabinose [cytosol] | several | - | - | -
L arganine reversible transport via proton symport | L-Arginine [extracellular space] + H+ [extracellular space] => L-Arginine [cytosol] + H+ [cytosol] | several | - | B6K90_RS06925 or B6K90_RS13345 | -
ARGtiDF | L-Arginine [extracellular space] <=> L-Arginine [cytosol] | several | - | B6K90_RS18145 | -
Aspartate transport via proton symport (2 H) | L-Aspartate [extracellular space] + 2 H+ [extracellular space] => L-Aspartate [cytosol] + 2 H+ [cytosol] | several | - | B6K90_RS17970 | -
Benzoate transport (diffusion) | Benzoate [extracellular space] <=> Benzoate [cytosol] | several | - | none (spontaneous) | -
Lysine/Cadaverine antiporter | 1,5-Diaminopentane [cytosol] + H+ [extracellular space] + L-Lysine [extracellular space] => H+ [cytosol] + L-Lysine [cytosol] + 1,5-Diaminopentane [extracellular space] | several | - | - | -
LYStiDF | L-Lysine [extracellular space] <=> L-Lysine [cytosol] | several | - | B6K90_RS18145 | -
CO2 transporter via diffusion | CO2 [extracellular space] <=> CO2 [cytosol] | several | - | none (spontaneous) | -
Cytidine transport in via sodium symport | Cytidine [extracellular space] + Sodium [extracellular space] => Cytidine [cytosol] + Sodium [cytosol] | several | - | B6K90_RS17330 | -
Deoxyadenosine transport in via proton symport | Deoxyadenosine [extracellular space] + H+ [extracellular space] => Deoxyadenosine [cytosol] + H+ [cytosol] | several | - | B6K90_RS17330 | -
Deoxycytidine transport in via proton symport | Deoxycytidine [extracellular space] + H+ [extracellular space] => Deoxycytidine [cytosol] + H+ [cytosol] | several | - | B6K90_RS09735 or B6K90_RS17330 | -
Deoxyuridine transport in via proton symport | Deoxyuridine [extracellular space] + H+ [extracellular space] => Deoxyuridine [cytosol] + H+ [cytosol] | several | - | B6K90_RS17330 | -
Ethanolamine transport via diffusion  extracellular | Ethanolamine [extracellular space] <=> Ethanolamine [cytosol] | several | - | - | -
Fumarate transport via proton symport (2 H) | Fumarate [extracellular space] + 2 H+ [extracellular space] => Fumarate [cytosol] + 2 H+ [cytosol] | several | - | B6K90_RS17970 | -
Glycerol transport via channel | Glycerol [cytosol] <=> Glycerol [extracellular space] | several | - | B6K90_RS22690 | -
Glycine reversible transport via proton symport | Glycine [extracellular space] + H+ [extracellular space] <=> Glycine [cytosol] + H+ [cytosol] | several | - | B6K90_RS08510 or B6K90_RS11020 or B6K90_RS14590 | -
Guanine reversible transport via proton symport | Guanine [extracellular space] + H+ [extracellular space] => Guanine [cytosol] + H+ [cytosol] | several | - | B6K90_RS18475 or B6K90_RS22700 | -
H2O transport via diffusion | H2O [extracellular space] <=> H2O [cytosol] | several | - | none (spontaneous) | -
H2St | Hydrogen sulfide [extracellular space] <=> Hydrogen sulfide [cytosol] | several | - | none (spontaneous) | -
Hypoxanthine reversible transport via proton symport | H+ [extracellular space] + Hypoxanthine [extracellular space] => H+ [cytosol] + Hypoxanthine [cytosol] | several | - | B6K90_RS18475 or B6K90_RS22700 | -
Potassium reversible transport  via proton symport | H+ [extracellular space] + Potassium [extracellular space] => H+ [cytosol] + Potassium [cytosol] | several | - | B6K90_RS22085 or (WP_088012049.1 and B6K90_RS22085) or (B6K90_RS22080 and B6K90_RS22085) | -
L lactate reversible transport via proton symport | H+ [extracellular space] + L-Lactate [extracellular space] <=> H+ [cytosol] + L-Lactate [cytosol] | several | - | B6K90_RS00360 | -
L lysine reversible transport via proton symport | H+ [extracellular space] + L-Lysine [extracellular space] => H+ [cytosol] + L-Lysine [cytosol] | several | - | B6K90_RS01835 | -
Malate transport via proton symport (2 H) | 2 H+ [extracellular space] + L-Malate [extracellular space] => 2 H+ [cytosol] + L-Malate [cytosol] | several | - | B6K90_RS17970 | -
Sodium proton antiporter  HNA is 11 | Sodium [cytosol] + H+ [extracellular space] => H+ [cytosol] + Sodium [extracellular space] | several | - | nhaC or B6K90_RS22075 | -
Ammonia reversible transport | Ammonium [extracellular space] <=> Ammonium [cytosol] | several | - | B6K90_RS07355 (can also be spontaneous) | -
NO transport (diffusion) | Nitric oxide [extracellular space] <=> Nitric oxide [cytosol] | several | - | - | -
O2 transport  diffusion | O2 [extracellular space] <=> O2 [cytosol] | several | - | none (spontaneous) | -
Phosphate reversible transport via symport | H+ [extracellular space] + Phosphate [extracellular space] <=> H+ [cytosol] + Phosphate [cytosol] | several | - | B6K90_RS16460 | -
Pantothenate reversible transport via proton symport | H+ [extracellular space] + (R)-Pantothenate [extracellular space] <=> H+ [cytosol] + (R)-Pantothenate [cytosol] | several | - | B6K90_RS02155 | -
L proline reversible transport via proton symport | H+ [extracellular space] + L-Proline [extracellular space] <=> H+ [cytosol] + L-Proline [cytosol] | several | - | B6K90_RS08455 or B6K90_RS09520 or putP | -
Spermidine transport out via proton antiport | Spermidine [cytosol] + H+ [extracellular space] => H+ [cytosol] + Spermidine [extracellular space] | several | - | B6K90_RS06185 | -
Succinate transport via proton symport (2 H) | 2 H+ [extracellular space] + Succinate [extracellular space] => 2 H+ [cytosol] + Succinate [cytosol] | several | - | B6K90_RS17970 | -
Succinate transport via proton symport | H+ [extracellular space] + Succinate [extracellular space] <=> H+ [cytosol] + Succinate [cytosol] | several | - | B6K90_RS17970 | -
Thymidine transport in via sodium symport | Sodium [extracellular space] + Thymidine [extracellular space] => Sodium [cytosol] + Thymidine [cytosol] | several | - | B6K90_RS17330 | -
Thiamine transport in via proton symport | H+ [extracellular space] + Thiamin [extracellular space] => H+ [cytosol] + Thiamin [cytosol] | several | - | - | -
Urea transport via facilitate diffusion | Urea [extracellular space] <=> Urea [cytosol] | several | - | B6K90_RS09730 | -
Uridine transport in via proton symport | H+ [extracellular space] + Uridine [extracellular space] => H+ [cytosol] + Uridine [cytosol] | several | - | B6K90_RS09735 or B6K90_RS17330 | -
Uridine transport in via sodium symport | Sodium [extracellular space] + Uridine [extracellular space] => Sodium [cytosol] + Uridine [cytosol] | several | - | B6K90_RS17330 | -
Ornithine transport via diffusion | Ornithine [extracellular space] <=> Ornithine [cytosol] | several | - | B6K90_RS18145 | -
Putrescine/ornithine antiporter | Ornithine [cytosol] + Putrescine [extracellular space] <=> Putrescine [cytosol] + Ornithine [extracellular space] | several | - | WP_088012742.1 | -

Genes: B6K90_RS08510, B6K90_RS13010, B6K90_RS15890, B6K90_RS05030, B6K90_RS19555, B6K90_RS06925, B6K90_RS13345, B6K90_RS18145, B6K90_RS17970, B6K90_RS17330, B6K90_RS09735, B6K90_RS22690, B6K90_RS11020, B6K90_RS14590, B6K90_RS18475, B6K90_RS22700, B6K90_RS22085, WP_088012049.1, B6K90_RS22080, B6K90_RS00360, B6K90_RS01835, nhaC, B6K90_RS22075, B6K90_RS07355, B6K90_RS16460, B6K90_RS02155, B6K90_RS08455, B6K90_RS09520, putP, WP_088012742.1, B6K90_RS06185, B6K90_RS09730